DNA damage response > homologous recombination repair (HR) > BRCC DNA-damage response complex > component NBA1
Saccharum spontaneum, MapMan bin assignment (PLAZA 5.0)

Identifier: 14.3.2.5
Parent bin: DNA damage response > homologous recombination repair (HR) > BRCC DNA-damage response complex

Genes assigned to this bin (3):
- Sspon.08G0014930-1A
- Sspon.08G0014940-3D
- Sspon.08G0014930-2B
